L-arginine biosynthesis in Natronobacterium haloterrestre

Class: Amino-acid biosynthesis. Proteins placed by automatic annotation (unreviewed entries).

Sub-pathway: carbamoyl phosphate from bicarbonate
Step 1 of 1: carbamoyl-phosphate synthase (glutamine-hydrolyzing) (EC 6.3.5.5). Genes: carA (SAMN05444422_101363, A0A1I1D7K8)
  hydrogencarbonate + L-glutamine + 2 ATP + H2O = carbamoyl phosphate + L-glutamate + 2 ADP + phosphate + 2 H(+) [RHEA:18633]
  L-glutamine + H2O = L-glutamate + NH4(+) [RHEA:15889]
Step 1 of 1: carbamoyl-phosphate synthase (glutamine-hydrolyzing) (EC 6.3.5.5); carbamoyl-phosphate synthase (ammonia) (EC 6.3.4.16). Genes: carB (SAMN05444422_104134, A0A1I1G7B2)
  hydrogencarbonate + L-glutamine + 2 ATP + H2O = carbamoyl phosphate + L-glutamate + 2 ADP + phosphate + 2 H(+) [RHEA:18633]
  hydrogencarbonate + NH4(+) + 2 ATP = carbamoyl phosphate + 2 ADP + phosphate + 2 H(+) [RHEA:18029]

Sub-pathway: L-arginine from L-ornithine and carbamoyl phosphate
Step 2 of 3: argininosuccinate synthase (EC 6.3.4.5). Genes: argG (SAMN05444422_10692, A0A1I1HP59)
  L-citrulline + L-aspartate + ATP = 2-(N(omega)-L-arginino)succinate + AMP + diphosphate + H(+) [RHEA:10932]
Step 3 of 3: argininosuccinate lyase (EC 4.3.2.1). Genes: argH (SAMN05444422_10693, A0A1I1HNV8)
  2-(N(omega)-L-arginino)succinate = fumarate + L-arginine [RHEA:24020]

Not placed at a step:
Member: [amino-group carrier protein]-6-phospho-L-2-aminoadipate reductase (EC 1.2.1.103); [amino-group carrier protein]-5-phospho-L-glutamate reductase (EC 1.2.1.106). Genes: lysY (SAMN05444422_10696, A0A1I1HNL6)
  [amino-group carrier protein]-C-terminal-N-(1-carboxy-5-oxopentan-1-yl)-L-glutamine + phosphate + NADP(+) = [amino-group carrier protein]-C-terminal-N-(1-carboxy-5-phosphooxy-5-oxopentan-1-yl)-L-glutamine + NADPH + H(+) [RHEA:41948]
  [amino-group carrier protein]-C-terminal-gamma-(L-glutamyl-5-semialdehyde)-L-glutamate + phosphate + NADP(+) = [amino-group carrier protein]-C-terminal-gamma-(5-phospho-L-glutamyl)-L-glutamate + NADPH + H(+) [RHEA:52668]
Member: [amino-group carrier protein]-L-glutamate 6-kinase (EC 2.7.2.19); [amino-group carrier protein]-L-2-aminoadipate 6-kinase (EC 2.7.2.17). Genes: lysZ (SAMN05444422_10697, A0A1I1HPD2)
  [amino-group carrier protein]-C-terminal-gamma-(L-glutamyl)-L-glutamate + ATP = [amino-group carrier protein]-C-terminal-gamma-(5-phospho-L-glutamyl)-L-glutamate + ADP [RHEA:52632]
  [amino-group carrier protein]-C-terminal-N-(1,4-dicarboxybutan-1-yl)-L-glutamine + ATP = [amino-group carrier protein]-C-terminal-N-(1-carboxy-5-phosphooxy-5-oxopentan-1-yl)-L-glutamine + ADP [RHEA:41944]
Member: [amino-group carrier protein]-gamma-(L-ornithyl)-L-glutamate aminotransferase (EC 2.6.1.124); [amino group carrier protein]-gamma-(L-lysyl)-L-glutamate aminotransferase (EC 2.6.1.118). Genes: lysJ (SAMN05444422_10698, A0A1I1HPM8)
  [amino-group carrier protein]-C-terminal-gamma-(L-ornithyl)-L-glutamate + 2-oxoglutarate = [amino-group carrier protein]-C-terminal-gamma-(L-glutamyl-5-semialdehyde)-L-glutamate + L-glutamate [RHEA:52672]
  [amino-group carrier protein]-C-terminal-gamma-(L-lysyl)-L-glutamate + 2-oxoglutarate = [amino-group carrier protein]-C-terminal-N-(1-carboxy-5-oxopentan-1-yl)-L-glutamine + L-glutamate [RHEA:41952]
Member: [amino group carrier protein]-ornithine hydrolase (EC 3.5.1.132); [amino group carrier protein]-lysine hydrolase (EC 3.5.1.130). Genes: lysK (SAMN05444422_10699, A0A1I1HPJ8)
  [amino-group carrier protein]-C-terminal-gamma-(L-ornithyl)-L-glutamate + H2O = [amino-group carrier protein]-C-terminal-L-glutamate + L-ornithine [RHEA:52676]
  [amino-group carrier protein]-C-terminal-gamma-(L-lysyl)-L-glutamate + H2O = [amino-group carrier protein]-C-terminal-L-glutamate + L-lysine [RHEA:48684]
